Organism: Actinosynnema pretiosum. Proteins placed by automatic annotation (unreviewed entries).

Member: purine-nucleoside phosphorylase (EC 2.4.2.1). Genes: CNX65_31515 (A0A290ZE14)
  a purine 2'-deoxy-D-ribonucleoside + phosphate = a purine nucleobase + 2-deoxy-alpha-D-ribose 1-phosphate [RHEA:36431]

Pathway: purine nucleoside salvage (purine metabolism) in Actinosynnema pretiosum.
